FAD biosynthesis in Chryseobacterium lacus

Class: Cofactor biosynthesis. Proteins placed by automatic annotation (unreviewed entries).

Sub-pathway: FAD from FMN
Step 1 of 1: FAD synthase (EC 2.7.7.2); riboflavin kinase (EC 2.7.1.26). Genes: DQ356_07800 (A0A368MZK9)
  FMN + ATP + H(+) = FAD + diphosphate [RHEA:17237]
  riboflavin + ATP = FMN + ADP + H(+) [RHEA:14357]
